Glutathione metabolism - Zea mays (maize)
KEGG pathway zma00480
Organism: Zea mays (maize) (Eukaryotes > Plants > Monocots > Grass family)
Projected from a reference pathway through KEGG orthologs, so not all of it need apply to this organism.
Class: Metabolism > Metabolism of other amino acids

[Glutathione biosynthesis, glutamate => glutathione (module M00118, complete in this genome)]
1. L-Glutamate => gamma-L-Glutamyl-L-cysteine. ATP + L-Glutamate + L-Cysteine <=> ADP + Orthophosphate + gamma-L-Glutamyl-L-cysteine (R00894, EC 6.3.2.2). Catalysed by glutamate---cysteine ligase: 100381846, 542026.
2. gamma-L-Glutamyl-L-cysteine => Glutathione. ATP + gamma-L-Glutamyl-L-cysteine + Glycine <=> ADP + Orthophosphate + Glutathione (R00497, EC 6.3.2.3). Catalysed by glutathione synthase: 100273590, 542055.

[Further reactions]
- gamma-L-Glutamyl-L-cysteine => L-Cysteine + 5-Oxoproline. gamma-L-Glutamyl-L-cysteine <=> 5-Oxoproline + L-Cysteine (R02743, EC 4.3.2.9). Catalysed by gamma-glutamylcyclotransferase, plant: 100193117, 100284213, 103632484, 109945950, 109945951.
- 5-Oxoproline => L-Glutamate. ATP + 5-Oxoproline + 2 H2O <=> ADP + Orthophosphate + L-Glutamate (R00251, EC 3.5.2.9). Catalysed by 5-oxoprolinase (ATP-hydrolysing): 103637109.
- NADPH + Glutathione disulfide => NADP+ + Glutathione. 2 Glutathione + NADP+ <=> Glutathione disulfide + NADPH + H+ (R00115, EC 1.8.1.7). Catalysed by glutathione reductase (NADPH): 100273659, 541986.
- Glutathione => Glutathione disulfide. Hydrogen peroxide + 2 Glutathione <=> Glutathione disulfide + 2 H2O (R00274, EC 1.11.1.9). Catalysed by glutathione peroxidase: 100272844, 100273297, 100280060, 100283257, 103634626, 541968.
- Glutathione => Cys-Gly + L-Glutamate. Glutathione + H2O <=> Cys-Gly + L-Glutamate (R00494, EC 3.4.19.13). Catalysed by gamma-glutamyltranspeptidase / glutathione hydrolase / leukotriene-C4 hydrolase: 100281180, 103634830.
- Cys-Gly => Glycine + L-Cysteine. Cys-Gly + H2O <=> L-Cysteine + Glycine (R00899, EC 3.4.11.1, 3.4.11.2). Catalysed by leucyl aminopeptidase: 100381923, 103627183; aminopeptidase N: 100280242.
- Glutathione <=> Glutathione disulfide. Dehydroascorbate + 2 Glutathione <=> Glutathione disulfide + Ascorbate (R01108, EC 1.8.5.1). Catalysed by glutathione dehydrogenase/transferase: dhar3 (100191219), dhar1 (100273125), dhar4 (100285047), dhar2 (100382696).
- Glutathione + L-Amino acid => (5-L-Glutamyl)-L-amino acid + Cys-Gly. Glutathione + L-Amino acid <=> Cys-Gly + (5-L-Glutamyl)-L-amino acid (R01262, EC 2.3.2.2). Catalysed by gamma-glutamyltranspeptidase / glutathione hydrolase / leukotriene-C4 hydrolase: 100281180, 103634830.
- (5-L-Glutamyl)-L-amino acid <=> 5-Oxoproline + L-Amino acid (R03749, EC 4.3.2.9). Catalysed by gamma-glutamylcyclotransferase, plant: 100193117, 100284213, 103632484, 109945950, 109945951.
- RX + Glutathione => R-S-Glutathione. RX + Glutathione <=> Halide + R-S-Glutathione (R03522, EC 2.5.1.18). Catalysed by glutathione S-transferase: 100192043, 100216831, 100279004, 100280815, 100281225, 100282090, 100282447, 100282747, 100285763, 100285806, 100502255, 100856957, 103626044, 103637303, 103637314, 103639633, 103640476, 103645629, 103650740, 103652802, 118471889, 541828, 541829, 541830, 541831, 541832, 541834, 541836, 541837, 541838, 541839, 541840, 541841, 541842, 541845, 541846, 541847, 541848, 541849, 541850, 541990, 541991, 542311, 542366, 542388, 542490, 542491, 542587, 542629, 542630, 542631, 542632, 542633, 542634, 542734, 542740; glutathione dehydrogenase/transferase: dhar3, dhar1, dhar4, dhar2.
- R-S-Glutathione => R-S-Cysteinylglycine + L-Glutamate. R-S-Glutathione + H2O <=> R-S-Cysteinylglycine + L-Glutamate (R03916, EC 2.3.2.2). Catalysed by gamma-glutamyltranspeptidase / glutathione hydrolase / leukotriene-C4 hydrolase: 100281180, 103634830.
- R-S-Cysteinylglycine => S-Substituted L-cysteine + Glycine. R-S-Cysteinylglycine + H2O <=> S-Substituted L-cysteine + Glycine (R04951, EC 3.4.11.1, 3.4.11.2). Catalysed by leucyl aminopeptidase: 100381923, 103627183; aminopeptidase N: 100280242.
- Glutathione => Glutathione disulfide. 2 Glutathione + ROOH <=> Glutathione disulfide + H2O + ROH (R12578, EC 1.11.1.27). Catalysed by peroxiredoxin 6: 100037830.
- Tryparedoxin => Tryparedoxin disulfide. 2'-Deoxyribonucleoside diphosphate + Tryparedoxin disulfide + H2O <=> Ribonucleoside diphosphate + Tryparedoxin (R08363, EC 1.17.4.1). Catalysed by ribonucleoside-diphosphate reductase subunit M1: 100502278, 110017794; ribonucleoside-diphosphate reductase subunit M2: 100192012, 100193273, 100284475.
- Trypanothione => Trypanothione disulfide. 2'-Deoxyribonucleoside diphosphate + Trypanothione disulfide + H2O <=> Ribonucleoside diphosphate + Trypanothione (R08364, EC 1.17.4.1). Catalysed by ribonucleoside-diphosphate reductase subunit M1: 100502278, 110017794; ribonucleoside-diphosphate reductase subunit M2: 100192012, 100193273, 100284475.
- NADP+ => NADPH. Isocitrate + NADP+ <=> 2-Oxoglutarate + CO2 + NADPH + H+ (R00267, EC 1.1.1.42). Catalysed by isocitrate dehydrogenase: 100191657, 100217128, 100272371, 100274592, 103633296.
- NADP+ => NADPH. 6-Phospho-D-gluconate + NADP+ <=> D-Ribulose 5-phosphate + CO2 + NADPH + H+ (R01528, EC 1.1.1.44). Catalysed by 6-phosphogluconate dehydrogenase: 100856973, 541699, 541700.
- NADP+ => NADPH. beta-D-Glucose 6-phosphate + NADP+ <=> D-Glucono-1,5-lactone 6-phosphate + NADPH + H+ (R02736, EC 1.1.1.363, 1.1.1.49). Catalysed by glucose-6-phosphate 1-dehydrogenase: 100279290, 100284317, 100304292, 100383421, 100383765.
- Ascorbate => Dehydroascorbate. Ascorbate + Hydrogen peroxide <=> Dehydroascorbate + 2 H2O (R00644, EC 1.11.1.11). Catalysed by L-ascorbate peroxidase: 100193740, 100193965, 100194161, 100282326, 100283135, 100285887, 103634173, 103634427, 103639279, 542476.
- L-Ornithine => Putrescine. L-Ornithine <=> Putrescine + CO2 (R00670, EC 4.1.1.17). Catalysed by ornithine decarboxylase: 100274319, 103633099, 103648076.
- Putrescine => Spermidine. S-Adenosylmethioninamine + Putrescine <=> 5'-Methylthioadenosine + Spermidine (R01920, EC 2.5.1.16). Catalysed by spermidine synthase: 100272866, 100279222, 100282908, 100282933, 732743.
- Cadaverine => Aminopropylcadaverine. S-Adenosylmethioninamine + Cadaverine <=> 5'-Methylthioadenosine + Aminopropylcadaverine (R08359, EC 2.5.1.16). Catalysed by spermidine synthase: 100272866, 100279222, 100282908, 100282933, 732743.

[Compounds on the reference map, across all species]
NADPH; NADP+; Acetyl-CoA; L-Glutamate; Glycine; Glutathione; Ascorbate; L-Ornithine; L-Cysteine; Glutathione disulfide; Putrescine; L-Amino acid; Spermidine; gamma-L-Glutamyl-L-cysteine; Spermine; RX; Cys-Gly; Cadaverine; 5-Oxoproline; Trypanothione; R-S-Glutathione; Trypanothione disulfide; Bis-gamma-glutamylcystine; (5-L-Glutamyl)-L-amino acid; Dehydroascorbate; S-Substituted L-cysteine; S-Substituted N-acetyl-L-cysteine; R-S-Cysteinylglycine; Glutathionylspermidine; Glutathionylspermine; Bis(glutathionyl)spermine; Bis(glutathionyl)spermine disulfide; Aminopropylcadaverine; Glutathionylaminopropylcadaverine; Homotrypanothione; Homotrypanothione disulfide; Tryparedoxin; Tryparedoxin disulfide

[Modules complete in this genome]
- Glutathione biosynthesis, glutamate => glutathione (M00118)

[Related pathways]
- Arginine biosynthesis; Alanine, aspartate and glutamate metabolism; Cysteine and methionine metabolism; Taurine and hypotaurine metabolism; Cyanoamino acid metabolism

[References]
- Josch C et al. Identification of cytosolic leucyl aminopeptidase (EC 3.4.11.1) as the major cysteinylglycine-hydrolysing activity in rat liver. Biol Chem 384:213-8 (2003) doi:10.1515/BC.2003.023
- Chu L et al. A 52-kDa leucyl aminopeptidase from treponema denticola is a cysteinylglycinase that mediates the second step of glutathione metabolism. J Biol Chem 283:19351-8 (2008) doi:10.1074/jbc.M801034200
- Cappiello M et al. New role for leucyl aminopeptidase in glutathione turnover. Biochem J 378:35-44 (2004) doi:10.1042/BJ20031336
- Suzuki H et al. Aminopeptidases A, B, and N and dipeptidase D are the four cysteinylglycinases of Escherichia coli K-12. J Bacteriol 183:1489-90 (2001) doi:10.1128/JB.183.4.1489-1490.2001
- Oza SL et al. Trypanothione biosynthesis in Leishmania major. Mol Biochem Parasitol 139:107-16 (2005) doi:10.1016/j.molbiopara.2004.10.004
- Oza SL et al. Characterization of recombinant glutathionylspermidine synthetase/amidase from Crithidia fasciculata. Biochem J 364:679-86 (2002) doi:10.1042/BJ20011370
- Tetaud E et al. Cloning and characterization of the two enzymes responsible for trypanothione biosynthesis in Crithidia fasciculata. J Biol Chem 273:19383-90 (1998) PMID:9677355
- Ariyanayagam MR et al. Bis(glutathionyl)spermine and other novel trypanothione analogues in Trypanosoma cruzi. J Biol Chem 278:27612-9 (2003) doi:10.1074/jbc.M302750200
- Oza SL et al. Properties of trypanothione synthetase from Trypanosoma brucei. Mol Biochem Parasitol 131:25-33 (2003) doi:10.1016/S0166-6851(03)00176-2
- Oza SL et al. A single enzyme catalyses formation of Trypanothione from glutathione and spermidine in Trypanosoma cruzi. J Biol Chem 277:35853-61 (2002) doi:10.1074/jbc.M204403200
- Comini M et al. Trypanothione synthesis in crithidia revisited. J Biol Chem 280:6850-60 (2005) doi:10.1074/jbc.M404486200
- Hunter KJ et al. Identification and biosynthesis of N1,N9-bis(glutathionyl)aminopropylcadaverine (homotrypanothione) in Trypanosoma cruzi. Eur J Biochem 226:1019-27 (1994) PMID:7813456
- Krauth-Siegel RL et al. The parasite-specific trypanothione metabolism of trypanosoma and leishmania. Biol Chem 384:539-49 (2003) doi:10.1515/BC.2003.062
- Krauth-Siegel RL and Comini MA. Redox control in trypanosomatids, parasitic protozoa with trypanothione-based thiol metabolism. Biochim Biophys Acta 1780:1236-48 (2008) doi:10.1016/j.bbagen.2008.03.006
- Krauth-Siegel RL and Ludemann H. Reduction of dehydroascorbate by trypanothione. Mol Biochem Parasitol 80:203-8 (1996) PMID:8892297
- Dormeyer M et al. Trypanothione-dependent synthesis of deoxyribonucleotides by Trypanosoma brucei ribonucleotide reductase. J Biol Chem 276:10602-6 (2001) doi:10.1074/jbc.M010352200
- Schmidt H and Krauth-Siegel RL. Functional and physicochemical characterization of the thioredoxin system in Trypanosoma brucei. J Biol Chem 278:46329-36 (2003) doi:10.1074/jbc.M305338200
- Tetaud E and Fairlamb AH. Cloning, expression and reconstitution of the trypanothione-dependent peroxidase system of Crithidia fasciculata. Mol Biochem Parasitol 96:111-23 (1998) PMID:9851611
- Castro H et al. Complementary antioxidant defense by cytoplasmic and mitochondrial peroxiredoxins in Leishmania infantum. Free Radic Biol Med 33:1552-62 (2002) doi:10.1016/S0891-5849(02)01089-4
- Wilkinson SR et al. Distinct mitochondrial and cytosolic enzymes mediate trypanothione-dependent peroxide metabolism in Trypanosoma cruzi. J Biol Chem 275:8220-5 (2000) doi:10.1074/jbc.275.11.8220
- Konig J and Fairlamb AH. A comparative study of type I and type II tryparedoxin peroxidases in Leishmania major. FEBS J 274:5643-58 (2007) doi:10.1111/j.1742-4658.2007.06087.x
- Hillebrand H et al. A second class of peroxidases linked to the trypanothione metabolism. J Biol Chem 278:6809-15 (2003) doi:10.1074/jbc.M210392200
- Soksawatmaekhin W et al. Excretion and uptake of cadaverine by CadB and its physiological functions in Escherichia coli. Mol Microbiol 51:1401-12 (2004) doi:10.1046/j.1365-2958.2003.03913.x
- Pegg AE et al. Specificity of mammalian spermidine synthase and spermine synthase. Biochem J 197:315-20 (1981) PMID:6798961
